# Vitamin B6 metabolism - Thermotomaculum hydrothermale
KEGG pathway thyd00750
Organism: Thermotomaculum hydrothermale (Prokaryotes > Bacteria > Acidobacteriota > Thermotomaculum)
Genes are placed on KEGG's reference pathway by orthology. The organism may not use every step.
Class: Metabolism > Metabolism of cofactors and vitamins

Reactions
2-Oxo-3-hydroxy-4-phosphobutanoate <=> O-Phospho-4-hydroxy-L-threonine. O-Phospho-4-hydroxy-L-threonine + 2-Oxoglutarate <=> 2-Oxo-3-hydroxy-4-phosphobutanoate + L-Glutamate (R05085, EC 2.6.1.52). Catalysed by phosphoserine aminotransferase: serC (TTHT_0933).
3-Amino-2-oxopropyl phosphate => Pyridoxine phosphate. 3-Amino-2-oxopropyl phosphate + 1-Deoxy-D-xylulose 5-phosphate <=> Pyridoxine phosphate + Orthophosphate + 2 H2O (R05838, EC 2.6.99.2). Catalysed by pyridoxine 5-phosphate synthase: pdxJ (TTHT_1098).
